A KEGG organism pathway
Organism: Pseudomonas alkylphenolica (Prokaryotes > Bacteria > other Gammaproteobacteria > Pseudomonas)
Derived from the reference map by orthology, which does not show that the pathway is active here.

## Reaction sequence 1
1. Phosphoenolpyruvate + D-Erythrose 4-phosphate => 2-Dehydro-3-deoxy-D-arabino-heptonate 7-phosphate. Phosphoenolpyruvate + D-Erythrose 4-phosphate + H2O <=> 2-Dehydro-3-deoxy-D-arabino-heptonate 7-phosphate + Orthophosphate (R01826, EC 2.5.1.54). Catalysed by 3-deoxy-7-phosphoheptulonate synthase: PSAKL28_14540, PSAKL28_17680, PSAKL28_26750.
2. 2-Dehydro-3-deoxy-D-arabino-heptonate 7-phosphate => 3-Dehydroquinate. 2-Dehydro-3-deoxy-D-arabino-heptonate 7-phosphate <=> 3-Dehydroquinate + Orthophosphate (R03083, EC 4.2.3.4). Catalysed by 3-dehydroquinate synthase: PSAKL28_49680.
3. 3-Dehydroquinate <=> 3-Dehydroshikimate. 3-Dehydroquinate <=> 3-Dehydroshikimate + H2O (R03084, EC 4.2.1.10). Catalysed by 3-dehydroquinate dehydratase II: PSAKL28_32030, PSAKL28_47150.
4. 3-Dehydroshikimate <=> Shikimate. Shikimate + NADP+ <=> 3-Dehydroshikimate + NADPH + H+ (R02413, EC 1.1.1.25). Catalysed by shikimate dehydrogenase: PSAKL28_00610.
5. Shikimate => Shikimate 3-phosphate. ATP + Shikimate <=> ADP + Shikimate 3-phosphate (R02412, EC 2.7.1.71). Catalysed by shikimate kinase: PSAKL28_49690.
6. Shikimate 3-phosphate <=> 5-O-(1-Carboxyvinyl)-3-phosphoshikimate. Phosphoenolpyruvate + Shikimate 3-phosphate <=> Orthophosphate + 5-O-(1-Carboxyvinyl)-3-phosphoshikimate (R03460, EC 2.5.1.19). Catalysed by cyclohexadieny/prephenate dehydrogenase / 3-phosphoshikimate 1-carboxyvinyltransferase: PSAKL28_13800.
7. 5-O-(1-Carboxyvinyl)-3-phosphoshikimate => Chorismate. 5-O-(1-Carboxyvinyl)-3-phosphoshikimate <=> Chorismate + Orthophosphate (R01714, EC 4.2.3.5). Catalysed by chorismate synthase: PSAKL28_14200.

## Reaction sequence 2
1. Chorismate => Anthranilate. Chorismate + Ammonia <=> Anthranilate + Pyruvate + H2O (R00985, EC 4.1.3.27). Catalysed by anthranilate synthase component I: PSAKL28_04560; anthranilate synthase component II: PSAKL28_04590. Alternatively: Chorismate + L-Glutamine <=> Anthranilate + Pyruvate + L-Glutamate (R00986, EC 4.1.3.27). Catalysed by anthranilate synthase component I: PSAKL28_04560; anthranilate synthase component II: PSAKL28_04590.
2. Anthranilate <=> N-(5-Phospho-D-ribosyl)anthranilate. N-(5-Phospho-D-ribosyl)anthranilate + Diphosphate <=> Anthranilate + 5-Phospho-alpha-D-ribose 1-diphosphate (R01073, EC 2.4.2.18). Catalysed by anthranilate phosphoribosyltransferase: PSAKL28_04600.
3. N-(5-Phospho-D-ribosyl)anthranilate <=> 1-(2-Carboxyphenylamino)-1-deoxy-D-ribulose 5-phosphate (R03509, EC 5.3.1.24). Catalysed by phosphoribosylanthranilate isomerase: PSAKL28_15260.
4. 1-(2-Carboxyphenylamino)-1-deoxy-D-ribulose 5-phosphate <=> Indoleglycerol phosphate. 1-(2-Carboxyphenylamino)-1-deoxy-D-ribulose 5-phosphate <=> Indoleglycerol phosphate + CO2 + H2O (R03508, EC 4.1.1.48). Catalysed by indole-3-glycerol phosphate synthase: PSAKL28_04610.
5. Indoleglycerol phosphate <=> L-Tryptophan. L-Serine + Indoleglycerol phosphate <=> L-Tryptophan + D-Glyceraldehyde 3-phosphate + H2O (R02722, EC 4.2.1.20). Catalysed by tryptophan synthase alpha chain: PSAKL28_00670; tryptophan synthase beta chain: PSAKL28_00680.

## Reaction sequence 3
1. Chorismate <=> Prephenate (R01715, EC 5.4.99.5). Catalysed by chorismate mutase / prephenate dehydratase: PSAKL28_13790.
2. Prephenate => Phenylpyruvate. Prephenate <=> Phenylpyruvate + H2O + CO2 (R01373, EC 4.2.1.51). Catalysed by chorismate mutase / prephenate dehydratase: PSAKL28_13790.
3. Phenylpyruvate <=> L-Phenylalanine. L-Phenylalanine + 2-Oxoglutarate <=> Phenylpyruvate + L-Glutamate (R00694, EC 2.6.1.1, 2.6.1.57, 2.6.1.9). Catalysed by aspartate aminotransferase: PSAKL28_38330; histidinol-phosphate aminotransferase: PSAKL28_42730; aromatic-amino-acid transaminase: PSAKL28_15060, PSAKL28_27750.

## Reaction sequence 4
1. Chorismate <=> Prephenate. Reaction R01715 (PSAKL28_13790), as in step 1 of reaction sequence 3.
2. Prephenate => L-Arogenate. Oxaloacetate + L-Arogenate <=> L-Aspartate + Prephenate (R01731, EC 2.6.1.57). Catalysed by aromatic-amino-acid transaminase: PSAKL28_15060, PSAKL28_27750.
3. L-Arogenate => L-Tyrosine. L-Arogenate + NAD+ <=> L-Tyrosine + CO2 + NADH + H+ (R00732, EC 1.3.1.43). Catalysed by cyclohexadieny/prephenate dehydrogenase / 3-phosphoshikimate 1-carboxyvinyltransferase: PSAKL28_13800.

## Reaction sequence 5
1. Chorismate <=> Prephenate. Reaction R01715 (PSAKL28_13790), as in step 1 of reaction sequence 3.
2. Prephenate <=> 3-(4-Hydroxyphenyl)pyruvate. Prephenate + NAD+ <=> 3-(4-Hydroxyphenyl)pyruvate + CO2 + NADH + H+ (R01728, EC 1.3.1.12). Catalysed by cyclohexadieny/prephenate dehydrogenase / 3-phosphoshikimate 1-carboxyvinyltransferase: PSAKL28_13800.
3. 3-(4-Hydroxyphenyl)pyruvate <=> L-Tyrosine. L-Tyrosine + 2-Oxoglutarate <=> 3-(4-Hydroxyphenyl)pyruvate + L-Glutamate (R00734, EC 2.6.1.1, 2.6.1.57, 2.6.1.9). Catalysed by aspartate aminotransferase: PSAKL28_38330; histidinol-phosphate aminotransferase: PSAKL28_42730; aromatic-amino-acid transaminase: PSAKL28_15060, PSAKL28_27750.

## Further reactions
L-Arogenate => L-Phenylalanine. L-Arogenate <=> L-Phenylalanine + H2O + CO2 (R00691, EC 4.2.1.51). Catalysed by chorismate mutase / prephenate dehydratase: PSAKL28_13790.
3-Dehydroshikimate => 3,4-Dihydroxybenzoate. 3-Dehydroshikimate <=> 3,4-Dihydroxybenzoate + H2O (R01627, EC 4.2.1.118). Catalysed by 3-dehydroshikimate dehydratase: PSAKL28_46450.
Shikimate <=> 3-Dehydroshikimate. Shikimate + PQQ <=> 3-Dehydroshikimate + PQQH2 (R02415, EC 1.1.5.8). Catalysed by quinate dehydrogenase (quinone): PSAKL28_18110.
Shikimate <=> 3-Dehydroshikimate. Shikimate + NAD+ <=> 3-Dehydroshikimate + NADH + H+ (R06847, EC 1.1.1.24). Catalysed by quinate/shikimate dehydrogenase (NAD+): PSAKL28_46430.
Indoleglycerol phosphate <=> Indole. Indoleglycerol phosphate <=> Indole + D-Glyceraldehyde 3-phosphate (R02340, EC 4.2.1.20). Catalysed by tryptophan synthase alpha chain: PSAKL28_00670; tryptophan synthase beta chain: PSAKL28_00680.
Indole => L-Tryptophan. L-Serine + Indole <=> L-Tryptophan + H2O (R00674, EC 4.2.1.20). Catalysed by tryptophan synthase alpha chain: PSAKL28_00670; tryptophan synthase beta chain: PSAKL28_00680.
L-Phenylalanine => L-Tyrosine. Tetrahydrobiopterin + L-Phenylalanine + Oxygen <=> Dihydrobiopterin + L-Tyrosine + H2O (R01795, EC 1.14.16.1). Catalysed by phenylalanine-4-hydroxylase: PSAKL28_38310.
Quinate <=> 3-Dehydroquinate. Quinate + NAD+ <=> 3-Dehydroquinate + NADH + H+ (R01872, EC 1.1.1.24). Catalysed by quinate/shikimate dehydrogenase (NAD+): PSAKL28_46430.
Quinate <=> 3-Dehydroquinate. Quinate + PQQ <=> PQQH2 + 3-Dehydroquinate (R01873, EC 1.1.5.8). Catalysed by quinate dehydrogenase (quinone): PSAKL28_18110.

This pathway is Phenylalanine, tyrosine and tryptophan biosynthesis - Pseudomonas alkylphenolica.
KEGG pathway palk00400
Class: Metabolism > Amino acid metabolism

## Modules complete in this genome
Shikimate pathway, phosphoenolpyruvate + erythrose-4P => chorismate (M00022)
Tryptophan biosynthesis, chorismate => tryptophan (M00023)
Phenylalanine biosynthesis, chorismate => phenylpyruvate => phenylalanine (M00024)
Tyrosine biosynthesis, chorismate => arogenate => tyrosine (M00040)
